# Protein modification > phosphorylation > protein kinase (NEK)

Organism: Trifolium pratense
Source: MapMan bin assignment (PLAZA 5.0)

Genes assigned to this bin (6):
- TPR.G19093
- TPR.G22786
- TPR.G25692
- TPR.G30946
- TPR.G3887
- TPR.G4651

Identifier: 18.4.14
Parent bin: Protein modification > phosphorylation
